Proline biosynthesis in Phototrophicus methaneseepsis ZRK33

Genome GCF_015500095.1 (Chloroflexota); 3 of 4 orthologous groups present.

- ProB, Glutamate 5-kinase (COG0263; EC 2.7.2.11): G4Y79_RS20015 (WP_195170020.1, 378 aa)
  L-glutamate + ATP = L-glutamyl 5-phosphate + ADP
- ProA, Gamma-glutamyl phosphate reductase (COG0014; EC 1.2.1.41): G4Y79_RS20010 (WP_195170019.1, 425 aa)
  L-glutamate 5-semialdehyde + phosphate + NADP(+) = L-glutamyl 5-phosphate + NADPH + H(+)
- ProC, Pyrroline-5-carboxylate reductase (COG0345; EC 1.5.1.2): G4Y79_RS17505 (WP_195169548.1, 272 aa)
  (1) L-proline + NAD(+) = (S)-1-pyrroline-5-carboxylate + NADH + 2 H(+). (2) L-proline + NADP(+) = (S)-1-pyrroline-5-carboxylate + NADPH + 2 H(+)
Not found in this genome: OCDMu (COG2423)
